Solute transport > carrier-mediated transport > ZIP family > metal cation transporter (ZTP)
Chenopodium quinoa, MapMan bin assignment (PLAZA 5.0)

Identifier: 24.2.11.4
Parent bin: Solute transport > carrier-mediated transport > ZIP family

Genes assigned to this bin (2):
- AUR62019272
- LOC110736194 (zinc transporter ZTP29-like)
